Transport in Enterobacter sp. 638
Subsystem of KBase model GCF_000016325.1, a genome-scale metabolic model of Enterobacter sp. 638. It holds 90 reactions and 97 genes.
The model file names no subsystems; reactions are grouped by the subsystem or pathway that their identifiers have in BiGG, VMH, KEGG or MetaCyc, so a group may be only a fragment of its pathway.

reaction | equation | compartment | EC | gene rule | PMID
rxn05318_c0: ADNt2r | H+ [extracellular space] + Adenosine [extracellular space] <=> H+ [cytosol] + Adenosine [cytosol] | several | - | ENT638_RS05565 and ENT638_RS17400 | -
rxn05561_c0: Transport of dicarboxylates, extracellular | H+ [extracellular space] + Fumarate [extracellular space] <=> H+ [cytosol] + Fumarate [cytosol] | several | 2.A.56.-.- | ENT638_RS19960 or ENT638_RS06030 | -
rxn05654_c0: Transport of succinate, extracellular | Succinate [extracellular space] + H+ [extracellular space] <=> Succinate [cytosol] + H+ [cytosol] | several | 2.A.56.-.- | ENT638_RS19960 or ENT638_RS06030 | -
rxn05614_c0: L-methionine R-oxide transport via ABC system | H2O [cytosol] + ATP [cytosol] + L-methionine R-oxide [extracellular space] => ADP [cytosol] + Phosphate [cytosol] + H+ [cytosol] + L-methionine R-oxide [cytosol] | several | - | ENT638_RS05050 and ENT638_RS03800 and ENT638_RS03805 and ENT638_RS00240 and ENT638_RS05040 and ENT638_RS09190 and ENT638_RS09185 | -
rxn10344_c0: Lead (Pb+2) ABC transporter | H2O [cytosol] + ATP [cytosol] + Pb [cytosol] => ADP [cytosol] + Phosphate [cytosol] + H+ [cytosol] + Pb [extracellular space] | several | - | ENT638_RS19945 and ENT638_RS04990 | -
rxn05582_c0: glycine transport in/out via proton symport | Glycine [extracellular space] + H+ [extracellular space] <=> Glycine [cytosol] + H+ [cytosol] | several | 2.A.3.1.- | ENT638_RS02005 or ENT638_RS02975 | -
rxn05542_c0: oligopeptide-transporting ATPase | H2O [cytosol] + ATP [cytosol] + L-alanylglycine [extracellular space] => ADP [cytosol] + Phosphate [cytosol] + H+ [cytosol] + L-alanylglycine [cytosol] | several | 3.6.3.23, 3.A.1.5.- | (ENT638_RS11855 and ENT638_RS03910) or (ENT638_RS11865 and ENT638_RS14315) or (ENT638_RS03905 and ENT638_RS11860) or (ENT638_RS10885 and ENT638_RS13985 and ENT638_RS05785 and ENT638_RS00975 and ENT638_RS10235) or (ENT638_RS07735 and ENT638_RS11875 and ENT638_RS04730) | -
rxn09685_c0: deoxyuridine transport in via proton symport | H+ [extracellular space] + Deoxyuridine [extracellular space] <=> H+ [cytosol] + Deoxyuridine [cytosol] | several | - | ENT638_RS05565 and ENT638_RS17400 | -
rxn05545_c0: Dipeptide transport via ABC system (ala-thr) | H2O [cytosol] + ATP [cytosol] + ala-L-Thr-L [extracellular space] => ADP [cytosol] + Phosphate [cytosol] + H+ [cytosol] + ala-L-Thr-L [cytosol] | several | 3.A.1.5.- | (ENT638_RS11855 and ENT638_RS03910) or (ENT638_RS11865 and ENT638_RS14315) or (ENT638_RS03905 and ENT638_RS11860) or (ENT638_RS10885 and ENT638_RS13985 and ENT638_RS05785 and ENT638_RS00975 and ENT638_RS10235) or (ENT638_RS07735 and ENT638_RS11875 and ENT638_RS04730) | -
rxn11268_c0: phosphate ABC transporter permease protein | PPi [cytosol] + H+ [cytosol] => PPi [extracellular space] + H+ [extracellular space] | several | - | ENT638_RS20115 | -
rxn05687_c0: Transport of putrescine, extracellular | H+ [extracellular space] + Putrescine [extracellular space] => H+ [cytosol] + Putrescine [cytosol] | several | - | ENT638_RS06325 | -
rxn05541_c0: Dipeptide transport via ABC system (ala-glu) | H2O [cytosol] + ATP [cytosol] + ala-L-glu-L [extracellular space] => ADP [cytosol] + Phosphate [cytosol] + H+ [cytosol] + ala-L-glu-L [cytosol] | several | 3.A.1.5.- | (ENT638_RS11855 and ENT638_RS03910) or (ENT638_RS11865 and ENT638_RS14315) or (ENT638_RS03905 and ENT638_RS11860) or (ENT638_RS10885 and ENT638_RS13985 and ENT638_RS05785 and ENT638_RS00975 and ENT638_RS10235) or (ENT638_RS07735 and ENT638_RS11875 and ENT638_RS04730) | -
rxn05647_c0: salicin transport via PEP:Pyr PTS | Phosphoenolpyruvate [cytosol] + Salicin [extracellular space] <=> Pyruvate [cytosol] + Salicin-6P [cytosol] | several | - | ENT638_RS20425 and ENT638_RS14145 and ENT638_RS15220 and ENT638_RS04840 | -
rxn05316_c0: INSt2r | H+ [extracellular space] + Inosine [extracellular space] <=> H+ [cytosol] + Inosine [cytosol] | several | - | ENT638_RS05565 and ENT638_RS17400 | -
rxn05198_c0: Transport of cytidine, extracellular | H+ [extracellular space] + Cytidine [extracellular space] <=> H+ [cytosol] + Cytidine [cytosol] | several | - | ENT638_RS05565 and ENT638_RS17400 | -
rxn05578_c0: glycerol-3-phosphate transport in via proton symport | H+ [extracellular space] + Glycerol-3-phosphate [extracellular space] <=> H+ [cytosol] + Glycerol-3-phosphate [cytosol] | several | - | ENT638_RS14455 | -
rxn05200_c0: Transport of thymidine, extracellular | H+ [extracellular space] + Thymidine [extracellular space] <=> H+ [cytosol] + Thymidine [cytosol] | several | - | ENT638_RS05565 and ENT638_RS17400 | -
rxn05243_c0: Branched chain amino acid:H+ symporter (Leucine) | H+ [extracellular space] + L-Leucine [extracellular space] <=> H+ [cytosol] + L-Leucine [cytosol] | several | - | ENT638_RS04515 | -
rxn05539_c0: oligopeptide-transporting ATPase | H2O [cytosol] + ATP [cytosol] + Cys-Gly [extracellular space] => ADP [cytosol] + Phosphate [cytosol] + H+ [cytosol] + Cys-Gly [cytosol] | several | 3.6.3.23, 3.A.1.5.- | (ENT638_RS11855 and ENT638_RS03910) or (ENT638_RS11865 and ENT638_RS14315) or (ENT638_RS03905 and ENT638_RS11860) or (ENT638_RS10885 and ENT638_RS13985 and ENT638_RS05785 and ENT638_RS00975 and ENT638_RS10235) or (ENT638_RS07735 and ENT638_RS11875 and ENT638_RS04730) | -
rxn05466_c0: Ammonia transport via diffusion | NH3 [extracellular space] <=> NH3 [cytosol] | several | - | ENT638_RS04765 | -
rxn05174_c0: nickel transport via ABC system | H2O [cytosol] + ATP [cytosol] + Ni2+ [extracellular space] => ADP [cytosol] + Phosphate [cytosol] + H+ [cytosol] + Ni2+ [cytosol] | several | 3.6.3.24, 7.2.2.i | ENT638_RS16460 | -
rxn05585_c0: hexanesulfonate transport via ABC system | H2O [cytosol] + ATP [cytosol] + hexanesulfonate [extracellular space] => ADP [cytosol] + Phosphate [cytosol] + H+ [cytosol] + hexanesulfonate [cytosol] | several | - | ENT638_RS07590 and ENT638_RS07585 and ENT638_RS07600 | -
rxn05535_c0: oligopeptide-transporting ATPase | H2O [cytosol] + ATP [cytosol] + Gly-Met [extracellular space] => ADP [cytosol] + Phosphate [cytosol] + H+ [cytosol] + Gly-Met [cytosol] | several | 3.6.3.23, 3.A.1.5.- | (ENT638_RS11855 and ENT638_RS03910) or (ENT638_RS11865 and ENT638_RS14315) or (ENT638_RS03905 and ENT638_RS11860) or (ENT638_RS10885 and ENT638_RS13985 and ENT638_RS05785 and ENT638_RS00975 and ENT638_RS10235) or (ENT638_RS07735 and ENT638_RS11875 and ENT638_RS04730) | -
rxn05563_c0: Glucose-6-phosphate transport via phosphate antiport | 2 Phosphate [cytosol] + D-glucose-6-phosphate [extracellular space] <=> 2 Phosphate [extracellular space] + D-glucose-6-phosphate [cytosol] | several | - | ENT638_RS00160 | -
rxn10113_c0: cytochrome oxidase bo3 (ubiquinol-8: 2.5 protons) | 0.5 O2 [cytosol] + 2.5 H+ [cytosol] + Ubiquinol-8 [cytosol] => H2O [cytosol] + 2.5 H+ [extracellular space] + Ubiquinone-8 [cytosol] | several | - | ENT638_RS04665 or ENT638_RS04655 or ENT638_RS04650 or ENT638_RS04660 or (ENT638_RS06460 and ENT638_RS06465 and ENT638_RS16165 and ENT638_RS11005 and ENT638_RS16160 and ENT638_RS11010) or ENT638_RS06420 or (ENT638_RS07375 and ENT638_RS07380) | -
rxn05317_c0: Transport of deoxyadenosine, extracellular | H+ [extracellular space] + Deoxyadenosine [extracellular space] <=> H+ [cytosol] + Deoxyadenosine [cytosol] | several | - | ENT638_RS05565 and ENT638_RS17400 | -
rxn10162_c0: Hexadecanoate transport via proton symport | H+ [extracellular space] + Palmitate [extracellular space] <=> H+ [cytosol] + Palmitate [cytosol] | several | - | ENT638_RS14855 | -
rxn05533_c0: oligopeptide-transporting ATPase | H2O [cytosol] + ATP [cytosol] + ala-L-asp-L [extracellular space] => ADP [cytosol] + Phosphate [cytosol] + H+ [cytosol] + ala-L-asp-L [cytosol] | several | 3.6.3.23, 3.A.1.5.- | (ENT638_RS11855 and ENT638_RS03910) or (ENT638_RS11865 and ENT638_RS14315) or (ENT638_RS03905 and ENT638_RS11860) or (ENT638_RS10885 and ENT638_RS13985 and ENT638_RS05785 and ENT638_RS00975 and ENT638_RS10235) or (ENT638_RS07735 and ENT638_RS11875 and ENT638_RS04730) | -
rxn05205_c0: Transport of deoxycytidine, extracellular | H+ [extracellular space] + Deoxycytidine [extracellular space] <=> H+ [cytosol] + Deoxycytidine [cytosol] | several | - | ENT638_RS05565 and ENT638_RS17400 | -
rxn05244_c0: Branched chain amino acid:H+ symporter (Isoleucine) | H+ [extracellular space] + L-Isoleucine [extracellular space] <=> H+ [cytosol] + L-Isoleucine [cytosol] | several | - | ENT638_RS04515 | -
rxn12850_c0: Gly-Phe ABC transporters | H2O [cytosol] + ATP [cytosol] + Gly-Phe [extracellular space] => ADP [cytosol] + Phosphate [cytosol] + H+ [cytosol] + Gly-Phe [cytosol] | several | 3.A.1.5.- | (ENT638_RS11855 and ENT638_RS03910) or (ENT638_RS11865 and ENT638_RS14315) or (ENT638_RS03905 and ENT638_RS11860) or (ENT638_RS10885 and ENT638_RS13985 and ENT638_RS05785 and ENT638_RS00975 and ENT638_RS10235) or (ENT638_RS07735 and ENT638_RS11875 and ENT638_RS04730) | -
rxn05649_c0: D-serine transport via proton symport | H+ [extracellular space] + D-Serine [extracellular space] <=> H+ [cytosol] + D-Serine [cytosol] | several | 2.A.3.1.- | ENT638_RS02005 | -
rxn05307_c0: SERt2 | L-Serine [extracellular space] + H+ [extracellular space] <=> L-Serine [cytosol] + H+ [cytosol] | several | 2.A.42.-.- | ENT638_RS02005 or ENT638_RS16785 | -
rxn05188_c0: ferrichrome transport via ABC system | H2O [cytosol] + ATP [cytosol] + Ferrichrome [extracellular space] => ADP [cytosol] + Phosphate [cytosol] + H+ [cytosol] + Ferrichrome [cytosol] | several | - | ENT638_RS03580 and ENT638_RS03585 and ENT638_RS03590 | -
rxn05217_c0: Aspartate-H+ symport | L-Aspartate [extracellular space] + H+ [extracellular space] <=> L-Aspartate [cytosol] + H+ [cytosol] | several | - | ENT638_RS01480 | -
rxn05496_c0: L-alanine transport in via proton symport | L-Alanine [extracellular space] + H+ [extracellular space] <=> L-Alanine [cytosol] + H+ [cytosol] | several | - | ENT638_RS02975 | -
rxn12848_c0: Gly-Cys ABC transporters | H2O [cytosol] + ATP [cytosol] + Gly-Cys [extracellular space] => ADP [cytosol] + Phosphate [cytosol] + H+ [cytosol] + Gly-Cys [cytosol] | several | 3.A.1.5.- | (ENT638_RS11855 and ENT638_RS03910) or (ENT638_RS11865 and ENT638_RS14315) or (ENT638_RS03905 and ENT638_RS11860) or (ENT638_RS10885 and ENT638_RS13985 and ENT638_RS05785 and ENT638_RS00975 and ENT638_RS10235) or (ENT638_RS07735 and ENT638_RS11875 and ENT638_RS04730) | -
rxn09688_c0: deoxyguanosine transport in via proton symport | H+ [extracellular space] + Deoxyguanosine [extracellular space] <=> H+ [cytosol] + Deoxyguanosine [cytosol] | several | - | ENT638_RS05565 and ENT638_RS17400 | -
rxn05202_c0: Xanthine ion-coupled transport | H+ [extracellular space] + XAN [extracellular space] <=> H+ [cytosol] + XAN [cytosol] | several | 2.A.40.-.- | ENT638_RS00405 | -
rxn05547_c0: oligopeptide-transporting ATPase | H2O [cytosol] + ATP [cytosol] + Gly-Gln [extracellular space] => ADP [cytosol] + Phosphate [cytosol] + H+ [cytosol] + Gly-Gln [cytosol] | several | 3.6.3.23, 3.A.1.5.- | (ENT638_RS11855 and ENT638_RS03910) or (ENT638_RS11865 and ENT638_RS14315) or (ENT638_RS03905 and ENT638_RS11860) or (ENT638_RS10885 and ENT638_RS13985 and ENT638_RS05785 and ENT638_RS00975 and ENT638_RS10235) or (ENT638_RS07735 and ENT638_RS11875 and ENT638_RS04730) | -
rxn09687_c0: deoxyinosine transport in via proton symport | H+ [extracellular space] + Deoxyinosine [extracellular space] <=> H+ [cytosol] + Deoxyinosine [cytosol] | several | - | ENT638_RS05565 and ENT638_RS17400 | -
rxn05557_c0: iron (III) dicitrate transport via ABC system | H2O [cytosol] + ATP [cytosol] + 2 Citrate [extracellular space] + fe3 [extracellular space] => ADP [cytosol] + Phosphate [cytosol] + H+ [cytosol] + 2 Citrate [cytosol] + fe3 [cytosol] | several | - | ENT638_RS03005 | -
rxn05515_c0: ATP phosphohydrolase (vitamin B12-importing) | H2O [cytosol] + ATP [cytosol] + Vitamin B12r [extracellular space] => ADP [cytosol] + Phosphate [cytosol] + H+ [cytosol] + Vitamin B12r [cytosol] | several | 3.6.3.33 | ENT638_RS08990 and ENT638_RS08980 and ENT638_RS03615 | -
rxn05494_c0: D-alanine transport via proton symport | H+ [extracellular space] + D-Alanine [extracellular space] <=> H+ [cytosol] + D-Alanine [cytosol] | several | 2.A.3.1.- | ENT638_RS02005 or ENT638_RS02005 | -
rxn10160_c0: D-galactonate transport via proton symport, reversible | H+ [extracellular space] + D-Galactonate [extracellular space] <=> H+ [cytosol] + D-Galactonate [cytosol] | several | - | ENT638_RS00050 | -
rxn05549_c0: monosaccharide-transporting ATPase | H2O [cytosol] + ATP [cytosol] + Thyminose [extracellular space] => ADP [cytosol] + Phosphate [cytosol] + H+ [cytosol] + Thyminose [cytosol] | several | 3.6.3.17 | ENT638_RS21240 and ENT638_RS21255 and ENT638_RS05945 and ENT638_RS05950 and ENT638_RS21245 and ENT638_RS21250 | -
rxn05506_c0: Arsenate transporter | Arsenate [cytosol] => Arsenate [extracellular space] | several | - | ENT638_RS21790 | -
rxn05312_c0: Inorganic phosphate transporter | Phosphate [cytosol] + H+ [cytosol] => Phosphate [extracellular space] + H+ [extracellular space] | several | 2.A.20.-.- | ENT638_RS20115 | -
rxn05315_c0: ZN2t4 | Zn2+ [cytosol] + H+ [extracellular space] + K+ [extracellular space] <=> Zn2+ [extracellular space] + H+ [cytosol] + K+ [cytosol] | several | - | ENT638_RS06545 | -
rxn05663_c0: L-tryptophan transport in via proton symport | L-Tryptophan [extracellular space] + H+ [extracellular space] <=> L-Tryptophan [cytosol] + H+ [cytosol] | several | 2.A.3.1.- | ENT638_RS18535 or ENT638_RS03415 | -
rxn12851_c0: Gly-Try ABC transporters | H2O [cytosol] + ATP [cytosol] + Gly-Tyr [extracellular space] => ADP [cytosol] + Phosphate [cytosol] + H+ [cytosol] + Gly-Tyr [cytosol] | several | 3.A.1.5.- | (ENT638_RS11855 and ENT638_RS03910) or (ENT638_RS11865 and ENT638_RS14315) or (ENT638_RS03905 and ENT638_RS11860) or (ENT638_RS10885 and ENT638_RS13985 and ENT638_RS05785 and ENT638_RS00975 and ENT638_RS10235) or (ENT638_RS07735 and ENT638_RS11875 and ENT638_RS04730) | -
rxn05209_c0: Proton sodium antiport | H+ [cytosol] + Na+ [extracellular space] <=> H+ [extracellular space] + Na+ [cytosol] | several | - | ENT638_RS03030 | -
rxn10163_c0: Tetradecanoate transport via proton symport | H+ [extracellular space] + Myristic acid [extracellular space] <=> H+ [cytosol] + Myristic acid [cytosol] | several | - | ENT638_RS14855 | -
rxn05572_c0: D-glucarate transport via proton symport, reversible | H+ [extracellular space] + D-Glucarate [extracellular space] <=> H+ [cytosol] + D-Glucarate [cytosol] | several | 2.A.3.1.- | (ENT638_RS18390 and ENT638_RS16750) or ENT638_RS18390 | -
rxn10474_c0: cobalt transport in/out via permease (no H+) | Co2+ [cytosol] <=> Co2+ [extracellular space] | several | - | ENT638_RS20500 | -
rxn05204_c0: Guanosine ion-coupled transport | H+ [extracellular space] + Guanosine [extracellular space] <=> H+ [cytosol] + Guanosine [cytosol] | several | - | ENT638_RS05565 and ENT638_RS17400 | -
rxn05613_c0: L-methionine S-oxide transport via ABC system | H2O [cytosol] + ATP [cytosol] + L-Methionine S-oxide [extracellular space] => ADP [cytosol] + Phosphate [cytosol] + H+ [cytosol] + L-Methionine S-oxide [cytosol] | several | - | ENT638_RS05050 and ENT638_RS03800 and ENT638_RS09185 and ENT638_RS03805 and ENT638_RS00240 and ENT638_RS09190 and ENT638_RS05040 | -
rxn10473_c0: chlorideion transport out via diffusion | Cl- [cytosol] <=> Cl- [extracellular space] | several | - | ENT638_RS20565 and ENT638_RS03010 and ENT638_RS15080 | -
rxn05544_c0: oligopeptide-transporting ATPase | H2O [cytosol] + ATP [cytosol] + Ala-Leu [extracellular space] => ADP [cytosol] + Phosphate [cytosol] + H+ [cytosol] + Ala-Leu [cytosol] | several | 3.6.3.23, 3.A.1.5.- | (ENT638_RS11855 and ENT638_RS03910) or (ENT638_RS11865 and ENT638_RS14315) or (ENT638_RS03905 and ENT638_RS11860) or (ENT638_RS10885 and ENT638_RS13985 and ENT638_RS05785 and ENT638_RS00975 and ENT638_RS10235) or (ENT638_RS07735 and ENT638_RS11875 and ENT638_RS04730) | -
rxn05517_c0: cadminum transport out via antiport | H+ [extracellular space] + K+ [extracellular space] + Cd2+ [cytosol] <=> H+ [cytosol] + K+ [cytosol] + Cd2+ [extracellular space] | several | - | ENT638_RS06545 | -
rxn05599_c0: cysteate transport via ABC system | H2O [cytosol] + ATP [cytosol] + L-Cysteate [extracellular space] => ADP [cytosol] + Phosphate [cytosol] + H+ [cytosol] + L-Cysteate [cytosol] | several | - | ENT638_RS07590 and ENT638_RS07585 and ENT638_RS07600 | -
rxn05537_c0: oligopeptide-transporting ATPase | H2O [cytosol] + ATP [cytosol] + gly-asp-L [extracellular space] => ADP [cytosol] + Phosphate [cytosol] + H+ [cytosol] + gly-asp-L [cytosol] | several | 3.6.3.23 | (ENT638_RS11855 and ENT638_RS03910) or (ENT638_RS11865 and ENT638_RS14315) or (ENT638_RS03905 and ENT638_RS11860) or (ENT638_RS10885 and ENT638_RS13985 and ENT638_RS05785 and ENT638_RS00975 and ENT638_RS10235) or (ENT638_RS07735 and ENT638_RS11875 and ENT638_RS04730) | -
rxn05189_c0: Fe(III)dicitrate-ABC transport | H2O [cytosol] + ATP [cytosol] + Fe(III)dicitrate [extracellular space] => ADP [cytosol] + Phosphate [cytosol] + H+ [cytosol] + Fe(III)dicitrate [cytosol] | several | 3.6.3.34, 7.2.2.r | ENT638_RS03005 | -
rxn05620_c0: MOPS transport via ABC system | H2O [cytosol] + ATP [cytosol] + MOPS [extracellular space] => ADP [cytosol] + Phosphate [cytosol] + H+ [cytosol] + MOPS [cytosol] | several | - | ENT638_RS07590 and ENT638_RS07585 and ENT638_RS07600 | -
rxn05201_c0: Hypoxanthine ion-coupled transport | H+ [extracellular space] + HYXN [extracellular space] <=> H+ [cytosol] + HYXN [cytosol] | several | - | ENT638_RS21395 | -
rxn05538_c0: Dipeptide transport via ABC system (gly-pro-L) | H2O [cytosol] + ATP [cytosol] + gly-pro-L [extracellular space] => ADP [cytosol] + Phosphate [cytosol] + H+ [cytosol] + gly-pro-L [cytosol] | several | 3.A.1.5.- | (ENT638_RS11855 and ENT638_RS03910) or (ENT638_RS11865 and ENT638_RS14315) or (ENT638_RS03905 and ENT638_RS11860) or (ENT638_RS10885 and ENT638_RS13985 and ENT638_RS05785 and ENT638_RS00975 and ENT638_RS10235) or (ENT638_RS07735 and ENT638_RS11875 and ENT638_RS04730) | -
rxn05651_c0: sulfate transport in via proton symport | Sulfate [extracellular space] + H+ [extracellular space] <=> Sulfate [cytosol] + H+ [cytosol] | several | 2.A.53.-.- | ENT638_RS14385 | -
rxn05644_c0: D-ribose transport out via ABC system | H2O [cytosol] + ATP [cytosol] + D-Ribose [cytosol] => ADP [cytosol] + Phosphate [cytosol] + H+ [cytosol] + D-Ribose [extracellular space] | several | 3.A.1.2.- | ENT638_RS21240 and ENT638_RS05945 and ENT638_RS05950 and ENT638_RS21255 and ENT638_RS21245 and ENT638_RS21250 | -
rxn12849_c0: Gly-Leu ABC transporters | H2O [cytosol] + ATP [cytosol] + Gly-Leu [extracellular space] => ADP [cytosol] + Phosphate [cytosol] + H+ [cytosol] + Gly-Leu [cytosol] | several | 3.A.1.5.- | (ENT638_RS11855 and ENT638_RS03910) or (ENT638_RS11865 and ENT638_RS14315) or (ENT638_RS03905 and ENT638_RS11860) or (ENT638_RS10885 and ENT638_RS13985 and ENT638_RS05785 and ENT638_RS00975 and ENT638_RS10235) or (ENT638_RS07735 and ENT638_RS11875 and ENT638_RS04730) | -
rxn05301_c0: TYRt6 | H+ [extracellular space] + L-Tyrosine [extracellular space] <=> H+ [cytosol] + L-Tyrosine [cytosol] | several | 2.A.3.1.- | ENT638_RS03415 or ENT638_RS12815 | -
rxn05149_c0: ABC-type manganese permease complex | H2O [cytosol] + ATP [cytosol] + Mn2+ [extracellular space] => ADP [cytosol] + Phosphate [cytosol] + Mn2+ [cytosol] + H+ [cytosol] | several | 3.6.3.35, 3.A.1.15.-, 7.2.2.c | ENT638_RS05835 and ENT638_RS05820 and ENT638_RS05830 and ENT638_RS05825 | -
rxn05468_c0: O2 transport via diffusion | O2 [extracellular space] <=> O2 [cytosol] | several | - | - | -
rxn05187_c0: Vitamin ABC transport | H2O [cytosol] + ATP [cytosol] + Vitamin B12 [extracellular space] => ADP [cytosol] + Phosphate [cytosol] + H+ [cytosol] + Vitamin B12 [cytosol] | several | - | ENT638_RS08980 and ENT638_RS03615 and ENT638_RS08990 | -
rxn05534_c0: Dipeptide transport via ABC system (gly-glu) | H2O [cytosol] + ATP [cytosol] + gly-glu-L [extracellular space] => ADP [cytosol] + Phosphate [cytosol] + H+ [cytosol] + gly-glu-L [cytosol] | several | - | (ENT638_RS11855 and ENT638_RS03910) or (ENT638_RS11865 and ENT638_RS14315) or (ENT638_RS03905 and ENT638_RS11860) or (ENT638_RS10885 and ENT638_RS13985 and ENT638_RS05785 and ENT638_RS00975 and ENT638_RS10235) or (ENT638_RS07735 and ENT638_RS11875 and ENT638_RS04730) | -
rxn05669_c0: L-valine transport in via proton symport | H+ [extracellular space] + L-Valine [extracellular space] <=> H+ [cytosol] + L-Valine [cytosol] | several | - | ENT638_RS04515 | -
rxn05540_c0: oligopeptide-transporting ATPase | H2O [cytosol] + ATP [cytosol] + Ala-Gln [extracellular space] => ADP [cytosol] + Phosphate [cytosol] + H+ [cytosol] + Ala-Gln [cytosol] | several | 3.6.3.23, 3.A.1.5.- | (ENT638_RS11855 and ENT638_RS03910) or (ENT638_RS11865 and ENT638_RS14315) or (ENT638_RS03905 and ENT638_RS11860) or (ENT638_RS10885 and ENT638_RS13985 and ENT638_RS05785 and ENT638_RS00975 and ENT638_RS10235) or (ENT638_RS07735 and ENT638_RS11875 and ENT638_RS04730) | -
rxn05197_c0: Uracil permease | H+ [extracellular space] + Uracil [extracellular space] <=> H+ [cytosol] + Uracil [cytosol] | several | 2.A.40.-.- | ENT638_RS07920 and ENT638_RS15425 | -
rxn05536_c0: Dipeptide transport via ABC system (met-ala) | H2O [cytosol] + ATP [cytosol] + met-L-ala-L [extracellular space] => ADP [cytosol] + Phosphate [cytosol] + H+ [cytosol] + met-L-ala-L [cytosol] | several | 3.A.1.5.- | (ENT638_RS11855 and ENT638_RS03910) or (ENT638_RS11865 and ENT638_RS14315) or (ENT638_RS03905 and ENT638_RS11860) or (ENT638_RS10885 and ENT638_RS13985 and ENT638_RS05785 and ENT638_RS00975 and ENT638_RS10235) or (ENT638_RS07735 and ENT638_RS11875 and ENT638_RS04730) | -
rxn05546_c0: Dipeptide transport via ABC system (gly-asn) | H2O [cytosol] + ATP [cytosol] + gly-asn-L [extracellular space] => ADP [cytosol] + Phosphate [cytosol] + H+ [cytosol] + gly-asn-L [cytosol] | several | 3.A.1.5.- | (ENT638_RS11855 and ENT638_RS03910) or (ENT638_RS11865 and ENT638_RS14315) or (ENT638_RS03905 and ENT638_RS11860) or (ENT638_RS10885 and ENT638_RS13985 and ENT638_RS05785 and ENT638_RS00975 and ENT638_RS10235) or (ENT638_RS07735 and ENT638_RS11875 and ENT638_RS04730) | -
rxn10161_c0: Octadecanoate transport via proton symport | H+ [extracellular space] + ocdca [extracellular space] <=> H+ [cytosol] + ocdca [cytosol] | several | - | ENT638_RS14855 | -
rxn05543_c0: oligopeptide-transporting ATPase | H2O [cytosol] + ATP [cytosol] + Ala-His [extracellular space] => ADP [cytosol] + Phosphate [cytosol] + H+ [cytosol] + Ala-His [cytosol] | several | 3.6.3.23, 3.A.1.5.- | (ENT638_RS11855 and ENT638_RS03910) or (ENT638_RS11865 and ENT638_RS14315) or (ENT638_RS03905 and ENT638_RS11860) or (ENT638_RS10885 and ENT638_RS13985 and ENT638_RS05785 and ENT638_RS00975 and ENT638_RS10235) or (ENT638_RS07735 and ENT638_RS11875 and ENT638_RS04730) | -
rxn05306_c0: PHEt6 | L-Phenylalanine [extracellular space] + H+ [extracellular space] <=> L-Phenylalanine [cytosol] + H+ [cytosol] | several | 2.A.3.1.- | ENT638_RS05560 and ENT638_RS03415 | -
rxn05467_c0: CO2 transporter via diffusion | CO2 [extracellular space] <=> CO2 [cytosol] | several | - | - | -
rxn12376_c0: transport of 4-hydroxybenzyl alcohol [extraorganism-cytosol](passive) | 4-Hydroxy-benzylalcohol [cytosol] => 4-Hydroxy-benzylalcohol [extracellular space] | several | - | - | -
rxn10481_c0: Copper transport via ABC system | H2O [cytosol] + ATP [cytosol] + Cu2+ [extracellular space] => ADP [cytosol] + Phosphate [cytosol] + Cu2+ [cytosol] + H+ [cytosol] | several | - | ENT638_RS19945 and ENT638_RS04990 | -
rxn05528_c0: Copper-transporting ATPase | H2O [cytosol] + ATP [cytosol] + Cu2+ [cytosol] => ADP [cytosol] + Phosphate [cytosol] + Cu2+ [extracellular space] + H+ [cytosol] | several | 3.6.3.-, 3.6.3.4, 3.A.3.-.- | ENT638_RS19945 and ENT638_RS04990 | -
rxn10571_c0: Mg2+-importing ATPase | H2O [cytosol] + ATP [cytosol] + Mg [extracellular space] => ADP [cytosol] + Phosphate [cytosol] + H+ [cytosol] + Mg [cytosol] | several | 3.6.3.2, 7.2.2.m | - | -
rxn05616_c0: magnesium transport in/out via permease (no H+) | Mg [cytosol] <=> Mg [extracellular space] | several | 1.A.35.-.- | ENT638_RS20500 | -
rxn10945_c0: EX_pro_L_e | L-Proline [cytosol] <=> L-Proline [extracellular space] | several | - | ENT638_RS02990 and ENT638_RS01670 | -
rxn05638_c0: L-proline transport in via proton symport | H+ [extracellular space] + L-Proline [extracellular space] <=> H+ [cytosol] + L-Proline [cytosol] | several | - | ENT638_RS02990 and ENT638_RS01670 | -

Genes: ENT638_RS05565, ENT638_RS17400, ENT638_RS19960, ENT638_RS06030, ENT638_RS05050, ENT638_RS03800, ENT638_RS03805, ENT638_RS00240, ENT638_RS05040, ENT638_RS09190, ENT638_RS09185, ENT638_RS19945, ENT638_RS04990, ENT638_RS02005, ENT638_RS02975, ENT638_RS11855, ENT638_RS03910, ENT638_RS11865, ENT638_RS14315, ENT638_RS03905, ENT638_RS11860, ENT638_RS10885, ENT638_RS13985, ENT638_RS05785, ENT638_RS00975, ENT638_RS10235, ENT638_RS07735, ENT638_RS11875, ENT638_RS04730, ENT638_RS20115, ENT638_RS06325, ENT638_RS20425, ENT638_RS14145, ENT638_RS15220, ENT638_RS04840, ENT638_RS14455, ENT638_RS04515, ENT638_RS04765, ENT638_RS16460, ENT638_RS07590, ENT638_RS07585, ENT638_RS07600, ENT638_RS00160, ENT638_RS04665, ENT638_RS04655, ENT638_RS04650, ENT638_RS04660, ENT638_RS06460, ENT638_RS06465, ENT638_RS16165, ENT638_RS11005, ENT638_RS16160, ENT638_RS11010, ENT638_RS06420, ENT638_RS07375, ENT638_RS07380, ENT638_RS14855, ENT638_RS16785, ENT638_RS03580, ENT638_RS03585, ENT638_RS03590, ENT638_RS01480, ENT638_RS00405, ENT638_RS03005, ENT638_RS08990, ENT638_RS08980, ENT638_RS03615, ENT638_RS00050, ENT638_RS21240, ENT638_RS21255, ENT638_RS05945, ENT638_RS05950, ENT638_RS21245, ENT638_RS21250, ENT638_RS21790, ENT638_RS06545, ENT638_RS18535, ENT638_RS03415, ENT638_RS02990, ENT638_RS01670, ENT638_RS03030, ENT638_RS18390, ENT638_RS16750, ENT638_RS20500, ENT638_RS20565, ENT638_RS03010, ENT638_RS15080, ENT638_RS21395, ENT638_RS14385, ENT638_RS12815, ENT638_RS05835, ENT638_RS05820, ENT638_RS05830, ENT638_RS05825, ENT638_RS07920, ENT638_RS15425, ENT638_RS05560